Organism: Mus musculus (translated from human by orthology)

Regulation collected from pathway and interaction resources:
Src (Proto-oncogene tyrosine-protein kinase Src) acts on [this gene product] [HINT, HPRD, PhosphoPoint; PMID 15143158, 38416831, 7519780]
Bmx (Cytoplasmic tyrosine-protein kinase BMX) acts on [this gene product] [HINT, HPRD, HuRI, Lit-BM-17, PhosphoPoint; PMID 11013262]
Tec acts on [this gene product] [HPRD, PhosphoPoint; PMID 11013262]
Ar (Androgen receptor) regulates transcription of [this gene product] [HTRIdb; PMID 20610535]
Binding partners, no direction known: Kif1c [HINT, HPRD, Lit-BM-17; PMID 31217419, 9685376]

Target: Ptpn21
Identifier: A0A1Y7VNU2